Organism: Helianthus annuus
Source: MapMan bin assignment (PLAZA 5.0)

Genes assigned to this bin (1):
- HanXRQChr11g0320301

MapMan bin: Redox homeostasis > thiol-based redox regulation > thioredoxin activities > Y-type thioredoxin
Identifier: 10.4.3.6
Parent bin: Redox homeostasis > thiol-based redox regulation > thioredoxin activities
